Pathway: Phenylalanine, tyrosine and tryptophan biosynthesis - Leisingera aquaemixtae
KEGG pathway laqu00400
Organism: Leisingera aquaemixtae (Prokaryotes > Bacteria > Alphaproteobacteria > Leisingera)
Derived from the reference map by orthology, which does not show that the pathway is active here.
Class: Metabolism > Amino acid metabolism

Shikimate pathway, phosphoenolpyruvate + erythrose-4P => chorismate (module M00022, complete in this genome)
1) Phosphoenolpyruvate + D-Erythrose 4-phosphate => 2-Dehydro-3-deoxy-D-arabino-heptonate 7-phosphate. Phosphoenolpyruvate + D-Erythrose 4-phosphate + H2O <=> 2-Dehydro-3-deoxy-D-arabino-heptonate 7-phosphate + Orthophosphate (R01826, EC 2.5.1.54). Catalysed by 3-deoxy-7-phosphoheptulonate synthase: R2C4_15865, R2C4_08580.
2) 2-Dehydro-3-deoxy-D-arabino-heptonate 7-phosphate => 3-Dehydroquinate. 2-Dehydro-3-deoxy-D-arabino-heptonate 7-phosphate <=> 3-Dehydroquinate + Orthophosphate (R03083, EC 4.2.3.4). Catalysed by 3-dehydroquinate synthase: R2C4_07730.
3) 3-Dehydroquinate <=> 3-Dehydroshikimate. 3-Dehydroquinate <=> 3-Dehydroshikimate + H2O (R03084, EC 4.2.1.10). Catalysed by 3-dehydroquinate dehydratase II: aroQ (R2C4_08930).
4) 3-Dehydroshikimate <=> Shikimate. Shikimate + NADP+ <=> 3-Dehydroshikimate + NADPH + H+ (R02413, EC 1.1.1.25). Catalysed by shikimate dehydrogenase: R2C4_18130.
5) Shikimate => Shikimate 3-phosphate. ATP + Shikimate <=> ADP + Shikimate 3-phosphate (R02412, EC 2.7.1.71). Catalysed by shikimate kinase: R2C4_07725.
6) Shikimate 3-phosphate <=> 5-O-(1-Carboxyvinyl)-3-phosphoshikimate. Phosphoenolpyruvate + Shikimate 3-phosphate <=> Orthophosphate + 5-O-(1-Carboxyvinyl)-3-phosphoshikimate (R03460, EC 2.5.1.19). Catalysed by 3-phosphoshikimate 1-carboxyvinyltransferase: aroA (R2C4_02280).
7) 5-O-(1-Carboxyvinyl)-3-phosphoshikimate => Chorismate. 5-O-(1-Carboxyvinyl)-3-phosphoshikimate <=> Chorismate + Orthophosphate (R01714, EC 4.2.3.5). Catalysed by chorismate synthase: aroC (R2C4_18540).

Tryptophan biosynthesis, chorismate => tryptophan (module M00023, complete in this genome)
1) Chorismate => Anthranilate. Chorismate + Ammonia <=> Anthranilate + Pyruvate + H2O (R00985, EC 4.1.3.27). Catalysed by anthranilate synthase component I: R2C4_08990; anthranilate synthase component II: R2C4_09000. Alternatively: Chorismate + L-Glutamine <=> Anthranilate + Pyruvate + L-Glutamate (R00986, EC 4.1.3.27). Catalysed by anthranilate synthase component I: R2C4_08990; anthranilate synthase component II: R2C4_09000.
2) Anthranilate <=> N-(5-Phospho-D-ribosyl)anthranilate. N-(5-Phospho-D-ribosyl)anthranilate + Diphosphate <=> Anthranilate + 5-Phospho-alpha-D-ribose 1-diphosphate (R01073, EC 2.4.2.18). Catalysed by anthranilate phosphoribosyltransferase: trpD (R2C4_09005).
3) N-(5-Phospho-D-ribosyl)anthranilate <=> 1-(2-Carboxyphenylamino)-1-deoxy-D-ribulose 5-phosphate (R03509, EC 5.3.1.24). Catalysed by phosphoribosylanthranilate isomerase: R2C4_02025.
4) 1-(2-Carboxyphenylamino)-1-deoxy-D-ribulose 5-phosphate <=> Indoleglycerol phosphate. 1-(2-Carboxyphenylamino)-1-deoxy-D-ribulose 5-phosphate <=> Indoleglycerol phosphate + CO2 + H2O (R03508, EC 4.1.1.48). Catalysed by indole-3-glycerol phosphate synthase: trpC (R2C4_09015).
5) Indoleglycerol phosphate <=> L-Tryptophan. L-Serine + Indoleglycerol phosphate <=> L-Tryptophan + D-Glyceraldehyde 3-phosphate + H2O (R02722, EC 4.2.1.20). Catalysed by tryptophan synthase alpha chain: R2C4_02055; tryptophan synthase beta chain: trpB (R2C4_02030).

Phenylalanine biosynthesis, chorismate => phenylpyruvate => phenylalanine (module M00024, partly present)
1) Chorismate <=> Prephenate (R01715, EC 5.4.99.5). Catalysed by chorismate mutase: R2C4_16575.
2) Prephenate => Phenylpyruvate. Prephenate <=> Phenylpyruvate + H2O + CO2 (R01373, EC 4.2.1.51). Catalysed by prephenate dehydratase: R2C4_14295.
3) Phenylpyruvate <=> L-Phenylalanine. L-Phenylalanine + 2-Oxoglutarate <=> Phenylpyruvate + L-Glutamate (R00694, EC 2.6.1.1, 2.6.1.9). Catalysed by aspartate aminotransferase: R2C4_11025, R2C4_20810; aspartate aminotransferase: R2C4_15280; histidinol-phosphate aminotransferase: R2C4_12760, R2C4_11985.

Further reactions
  Prephenate <=> 3-(4-Hydroxyphenyl)pyruvate. Prephenate + NAD+ <=> 3-(4-Hydroxyphenyl)pyruvate + CO2 + NADH + H+ (R01728, EC 1.3.1.12). Catalysed by cyclohexadieny/prephenate dehydrogenase: R2C4_12755.
  3-(4-Hydroxyphenyl)pyruvate <=> L-Tyrosine. L-Tyrosine + 2-Oxoglutarate <=> 3-(4-Hydroxyphenyl)pyruvate + L-Glutamate (R00734, EC 2.6.1.1, 2.6.1.9). Catalysed by aspartate aminotransferase: R2C4_11025, R2C4_20810; aspartate aminotransferase: R2C4_15280; histidinol-phosphate aminotransferase: R2C4_12760, R2C4_11985.
  L-Arogenate => L-Tyrosine. L-Arogenate + NAD+ <=> L-Tyrosine + CO2 + NADH + H+ (R00732, EC 1.3.1.43). Catalysed by cyclohexadieny/prephenate dehydrogenase: R2C4_12755.
  L-Arogenate => L-Phenylalanine. L-Arogenate <=> L-Phenylalanine + H2O + CO2 (R00691, EC 4.2.1.51). Catalysed by prephenate dehydratase: R2C4_14295.
  Indoleglycerol phosphate <=> Indole. Indoleglycerol phosphate <=> Indole + D-Glyceraldehyde 3-phosphate (R02340, EC 4.2.1.20). Catalysed by tryptophan synthase alpha chain: R2C4_02055; tryptophan synthase beta chain: trpB.
  Indole => L-Tryptophan. L-Serine + Indole <=> L-Tryptophan + H2O (R00674, EC 4.2.1.20). Catalysed by tryptophan synthase alpha chain: R2C4_02055; tryptophan synthase beta chain: trpB.

Modules complete in this genome
  Shikimate pathway, phosphoenolpyruvate + erythrose-4P => chorismate (M00022)
  Tryptophan biosynthesis, chorismate => tryptophan (M00023)
